Organism: Thermomonas hydrothermalis. Proteins placed by automatic annotation (unreviewed entries).

Member: phosphoenolpyruvate carboxykinase (GTP) (EC 4.1.1.32). Genes: pckG (SAMN02745204_00197, A0A1M4SHP5)
  oxaloacetate + GTP = phosphoenolpyruvate + GDP + CO2 [RHEA:10388]
Member: pyruvate, water dikinase (EC 2.7.9.2). Genes: SAMN02745204_01543 (A0A1M4XWS0)
  pyruvate + ATP + H2O = phosphoenolpyruvate + AMP + phosphate + 2 H(+) [RHEA:11364]
Member: glucose-6-phosphate isomerase (EC 5.3.1.9). Genes: pgi (SAMN02745204_00641, A0A1M4UAL8)
  alpha-D-glucose 6-phosphate = beta-D-fructose 6-phosphate [RHEA:11816]
Member: triose-phosphate isomerase (EC 5.3.1.1). Genes: tpiA (SAMN02745204_00773, A0A1M4UVH6)
  D-glyceraldehyde 3-phosphate = dihydroxyacetone phosphate [RHEA:18585]

Pathway: gluconeogenesis (carbohydrate biosynthesis) in Thermomonas hydrothermalis.
